Efferocytosis - Mitsuaria sp. 7
KEGG pathway miu04148
Organism: Mitsuaria sp. 7 (Prokaryotes > Bacteria > Betaproteobacteria > Roseateles)
Derived from the reference map by orthology, which does not show that the pathway is active here.
Class: Cellular Processes > Transport and catabolism

## Genes
  ABE85_16015: arginase [K01476; EC 3.5.3.1]
  ABE85_15975: ubiquinol-cytochrome C reductase [K00411; EC 7.1.1.8]
